# Fructose and mannose metabolism - Drosophila sechellia
KEGG pathway dse00051
Organism: Drosophila sechellia (Eukaryotes > Animals > Insects > Diptera)
The steps and any description are KEGG's general ones. This genome's genes are matched to them by orthology.
Class: Metabolism > Carbohydrate metabolism

## GDP-Man biosynthesis, Man => GDP-Man (module M01015, complete in this genome)
Step 1: D-Mannose => D-Mannose 6-phosphate. ATP + D-Mannose <=> ADP + D-Mannose 6-phosphate (R01326, EC 2.7.1.1). Catalysed by hexokinase: Hex-C (6609261), Hex-t1 (6617047), Hex-t2 (6617048), Hex-A (6617468).
Step 2: D-Mannose 6-phosphate <=> D-Mannose 1-phosphate (R01818, EC 5.4.2.8). Catalysed by phosphomannomutase: Pmm2 (6605463).
Step 3: D-Mannose 1-phosphate => GDP-mannose. GTP + D-Mannose 1-phosphate <=> Diphosphate + GDP-mannose (R00885, EC 2.7.7.13). Catalysed by mannose-1-phosphate guanylyltransferase: Gmppa (6609312), Gmppb (6613871).

## GDP-L-Fuc biosynthesis, GDP-Man => GDP-L-Fuc (module M01016, complete in this genome)
Step 1: GDP-mannose => GDP-4-dehydro-6-deoxy-D-mannose. GDP-mannose <=> GDP-4-dehydro-6-deoxy-D-mannose + H2O (R00888, EC 4.2.1.47). Catalysed by GDPmannose 4,6-dehydratase: Gmd (6613416).
Step 2: GDP-4-dehydro-6-deoxy-D-mannose => GDP-L-fucose. GDP-L-fucose + NADP+ <=> GDP-4-dehydro-6-deoxy-D-mannose + NADPH + H+ (R05692, EC 1.1.1.271). Catalysed by GDP-L-fucose synthase: Gmer (6615619).

## Further reactions
D-Fructose 6-phosphate <=> D-Mannose 6-phosphate. D-Mannose 6-phosphate <=> D-Fructose 6-phosphate (R00772, EC 5.3.1.8). Catalysed by mannose-6-phosphate isomerase: Mpi (6607046).
D-Fructose => D-Fructose 6-phosphate. ATP + D-Fructose <=> ADP + D-Fructose 6-phosphate (R00760, EC 2.7.1.1). Catalysed by hexokinase: Hex-C, Hex-t1, Hex-t2, Hex-A.
D-Fructose 6-phosphate => D-Fructose 1,6-bisphosphate. ATP + D-Fructose 6-phosphate <=> ADP + D-Fructose 1,6-bisphosphate (R00756, EC 2.7.1.11). Catalysed by 6-phosphofructokinase 1: Pfk (6608464).
D-Fructose 1,6-bisphosphate => D-Fructose 6-phosphate. D-Fructose 1,6-bisphosphate + H2O <=> D-Fructose 6-phosphate + Orthophosphate (R00762, EC 3.1.3.11). Catalysed by fructose-1,6-bisphosphatase I: fbp (6614734).
D-Fructose 1,6-bisphosphate <=> D-Glyceraldehyde 3-phosphate. D-Fructose 1,6-bisphosphate <=> Glycerone phosphate + D-Glyceraldehyde 3-phosphate (R01068, EC 4.1.2.13). Catalysed by fructose-bisphosphate aldolase, class I: Ald1 (6617037), Ald2 (6617043).
D-Glyceraldehyde 3-phosphate <=> Glycerone phosphate (R01015, EC 5.3.1.1). Catalysed by triosephosphate isomerase (TIM): Tpi (6612821).
beta-D-Fructose 2,6-bisphosphate => D-Fructose 6-phosphate. beta-D-Fructose 2,6-bisphosphate + H2O <=> D-Fructose 6-phosphate + Orthophosphate (R00763, EC 3.1.3.46). Catalysed by 6-phosphofructo-2-kinase / fructose-2,6-biphosphatase 2: Pfrx (6614996).
D-Fructose => D-Fructose 1-phosphate. ATP + D-Fructose <=> ADP + D-Fructose 1-phosphate (R00866, EC 2.7.1.3). Catalysed by ketohexokinase: 6605268, 6605269, 6616242, 6616243.
D-Fructose 1-phosphate <=> Glycerone phosphate + D-Glyceraldehyde (R02568, EC 4.1.2.13). Catalysed by fructose-bisphosphate aldolase, class I: Ald1, Ald2.
D-Sorbitol <=> D-Fructose. D-Sorbitol + NAD+ <=> D-Fructose + NADH + H+ (R00875, EC 1.1.1.14). Catalysed by L-iditol 2-dehydrogenase: Sodh2 (6606897), Sodh1 (6614181).
D-Sorbitol <=> alpha-D-Glucose. D-Sorbitol + NADP+ <=> alpha-D-Glucose + NADPH + H+ (R01787, EC 1.1.1.21). Catalysed by aldehyde reductase: Akr1B (6605304), 6605305, 6605449, 6607890, 6610683, 6610684.

## Modules complete in this genome
GDP-L-Fuc biosynthesis, GDP-Man => GDP-L-Fuc (M01016)
GDP-Man biosynthesis, Man => GDP-Man (M01015)
GDP-Man biosynthesis, Fru-6P => GDP-Man (M01000)
